Organism: Candidatus Viadribacter manganicus. Proteins placed by automatic annotation (unreviewed entries).

Sub-pathway: phenylpyruvate from prephenate
Step 1 of 1: prephenate dehydratase (EC 4.2.1.51). Genes: ATE48_05115 (A0A1B1AFI3)
  prephenate + H(+) = 3-phenylpyruvate + CO2 + H2O [RHEA:21648]

Pathway: L-phenylalanine biosynthesis (amino-acid biosynthesis) in Candidatus Viadribacter manganicus.
